Organism: Anthoceros agrestis
Source: MapMan bin assignment (PLAZA 5.0)

Genes assigned to this bin (1):
- AagrBONN_evm.TU.Sc2ySwM_228.826

MapMan bin: RNA processing > RNA surveillance > exosome complex > associated co-factor activities > Nuclear Exosome Targeting (NEXT) activation complex > component RBM7
Identifier: 16.4.1.2.3.2
Parent bin: RNA processing > RNA surveillance > exosome complex > associated co-factor activities > Nuclear Exosome Targeting (NEXT) activation complex
